MapMan bin: Vesicle trafficking > post-Golgi trafficking > vesicle tethering > RAB-GTPase guanyl-nucleotide exchange > RAB-H1 GTPase nucleotide exchange factor (LOT)
Species: Petunia axillaris
Database: MapMan bin assignment (PLAZA 5.0)
Identifier: 22.3.4.3.1
Parent bin: Vesicle trafficking > post-Golgi trafficking > vesicle tethering > RAB-GTPase guanyl-nucleotide exchange

Genes assigned to this bin (1):
- Peaxi162Scf01013g00124
